Pathway: Homologous recombination - Marinobacterium aestuarii
KEGG pathway mars03440
Organism: Marinobacterium aestuarii (Prokaryotes > Bacteria > other Gammaproteobacteria > Marinobacterium)
The steps and any description are KEGG's general ones. This genome's genes are matched to them by orthology.
Class: Genetic Information Processing > Replication and repair

Homologous recombination (HR) is essential for the accurate repair of DNA double-strand breaks (DSBs), potentially lethal lesions. HR takes place in the late S-G2 phase of the cell cycle and involves the generation of a single-stranded region of DNA, followed by strand invasion, formation of a Holliday junction, DNA synthesis using the intact strand as a template, branch migration and resolution. It is investigated that RecA/Rad51 family proteins play a central role. The breast cancer susceptibility protein Brca2 and the RecQ helicase BLM (Bloom syndrome mutated) are tumor suppressors that maintain genome integrity, at least in part, through HR.

[Genes]
A8C75_02520: single-stranded-DNA-specific exonuclease RecJ [K07462; EC 3.1.-.-]
A8C75_21265: single-stranded DNA-binding protein [K03111]
A8C75_00015: DNA recombination protein RecF [K03629]
A8C75_17320: DNA repair protein RecO [K03584]
A8C75_08160: recombination protein RecR [K06187]
A8C75_03045: recombinase RecA [K03553]
A8C75_22395: DNA polymerase I [K02335; EC 2.7.7.7]
A8C75_07760: Holliday junction DNA helicase RuvA [K03550]
A8C75_07765: Holliday junction DNA helicase RuvB [K03551; EC 5.6.2.4]
A8C75_07750: crossover junction endodeoxyribonuclease RuvC [K01159; EC 3.1.21.10]
A8C75_00345: ATP-dependent DNA helicase RecG [K03655; EC 5.6.2.4]
A8C75_07125: exodeoxyribonuclease V subunit beta [K03582; EC 3.1.11.5]
A8C75_07120: exodeoxyribonuclease V subunit gamma [K03583; EC 3.1.11.5]
A8C75_07130: exodeoxyribonuclease V subunit alpha [K03581; EC 3.1.11.5]
A8C75_02960: DNA polymerase III subunit alpha [K02337; EC 2.7.7.7]
A8C75_00010: DNA polymerase III subunit beta [K02338; EC 2.7.7.7]
A8C75_08150: DNA polymerase III subunit gamma/tau [K02343; EC 2.7.7.7]
A8C75_02680: DNA polymerase III subunit delta [K02340; EC 2.7.7.7]
A8C75_09370: DNA polymerase III subunit delta' [K02341; EC 2.7.7.7]
A8C75_18785: DNA polymerase III subunit epsilon [K02342; EC 2.7.7.7]
A8C75_07945: DNA polymerase III subunit epsilon [K02342; EC 2.7.7.7]
A8C75_04145: DNA polymerase III subunit epsilon [K02342; EC 2.7.7.7]
A8C75_11820: DNA polymerase III subunit epsilon [K02342; EC 2.7.7.7]
A8C75_17950: DNA polymerase III subunit chi [K02339; EC 2.7.7.7]
A8C75_01930: primosomal protein N' [K04066; EC 5.6.2.4]
